MapMan bin: Coenzyme metabolism > molybdenum cofactor biosynthesis > molybdopterin biosynthesis > molybdopterin synthase complex > catalytic component CNX6
Species: Elaeis guineensis
Database: MapMan bin assignment (PLAZA 5.0)
Identifier: 7.1.2.2.1
Parent bin: Coenzyme metabolism > molybdenum cofactor biosynthesis > molybdopterin biosynthesis > molybdopterin synthase complex

Genes assigned to this bin (2):
- p5.00_sc00207_p0005
- p5.00_sc00017_p0292
